MapMan bin: Amino acid metabolism > biosynthesis > aspartate family > aspartate-derived amino acids > lysine > hydroxy-tetrahydrodihydrodipicolinate synthase
Species: Oryza sativa ssp. japonica
Database: MapMan bin assignment (PLAZA 5.0)
Identifier: 4.1.2.2.3.1
Parent bin: Amino acid metabolism > biosynthesis > aspartate family > aspartate-derived amino acids > lysine

Genes assigned to this bin (2):
- LOC4335317 (4-hydroxy-tetrahydrodipicolinate synthase 1, chloroplastic)
- LOC4336734 (4-hydroxy-tetrahydrodipicolinate synthase 1, chloroplastic)
